Coenzyme metabolism > iron-sulfur cluster assembly machineries > mitochondrial ISC system > assembly phase
Cyanidioschyzon merolae, MapMan bin assignment (Mercator4 X4, Ensembl Plants 39)

Identifier: 7.11.2.1
Parent bin: Coenzyme metabolism > iron-sulfur cluster assembly machineries > mitochondrial ISC system
Child terms with annotated genes: Coenzyme metabolism > iron-sulfur cluster assembly machineries > mitochondrial ISC system > assembly phase > NFS1 cysteine desulfurase component (1); Coenzyme metabolism > iron-sulfur cluster assembly machineries > mitochondrial ISC system > assembly phase > ISU1/2/3 scaffold component (1); Coenzyme metabolism > iron-sulfur cluster assembly machineries > mitochondrial ISC system > assembly phase > frataxin component (1); Coenzyme metabolism > iron-sulfur cluster assembly machineries > mitochondrial ISC system > assembly phase > ISD11 component (1); Coenzyme metabolism > iron-sulfur cluster assembly machineries > mitochondrial ISC system > assembly phase > adrenodoxin component (1); Coenzyme metabolism > iron-sulfur cluster assembly machineries > mitochondrial ISC system > assembly phase > adrenodoxin oxidoreductase component (1)

Coenzyme metabolism > iron-sulfur cluster assembly machineries > mitochondrial ISC system > assembly phase > NFS1 cysteine desulfurase component (1):
CYME_CMT234C

Coenzyme metabolism > iron-sulfur cluster assembly machineries > mitochondrial ISC system > assembly phase > ISU1/2/3 scaffold component (1):
CYME_CMR318C

Coenzyme metabolism > iron-sulfur cluster assembly machineries > mitochondrial ISC system > assembly phase > frataxin component (1):
CYME_CMK051C

Coenzyme metabolism > iron-sulfur cluster assembly machineries > mitochondrial ISC system > assembly phase > ISD11 component (1):
- CYME_CMN136C (hypothetical protein)

Coenzyme metabolism > iron-sulfur cluster assembly machineries > mitochondrial ISC system > assembly phase > adrenodoxin component (1):
CYME_CMO141C

Coenzyme metabolism > iron-sulfur cluster assembly machineries > mitochondrial ISC system > assembly phase > adrenodoxin oxidoreductase component (1):
CYME_CMM294C
